1D-myo-inositol hexakisphosphate biosynthesis V (from Ins(1,3,4)P3) in Laminaria digitata
Subsystem of phaeogem Laminaria digitata MALE, a genome-scale metabolic model of Laminaria digitata. It holds 5 reactions and 8 genes.

1. ATP:1D-myo-inositol-1,3,4-trisphosphate 6-phosphotransferase (2.7.1.133-RXN)
   D-myo-inositol (1,3,4)-trisphosphate + ATP → H+ + D-myo-inositol (1,3,4,6)-tetrakisphosphate + ADP  (cytosol)
   Genes: (L_digitata_M_contig2704_5_1) or (L_digitata_M_contig4632_1_4) or (L_digitata_M_contig96715_2_1) or (L_digitata_M_contig5432_1_1 and L_digitata_M_contig1670_2_1)

2. ATP:1D-myo-inositol-1,3,4,6-tetrakisphosphate 5-phosphotransferase (2.7.1.140-RXN)
   D-myo-inositol (1,3,4,6)-tetrakisphosphate + ATP → H+ + D-myo-inositol 1,3,4,5,6-pentakisphosphate + ADP  (cytosol)
   Genes: L_digitata_M_contig96715_2_1

3. ATP:1D-myo-inositol 1,3,4,5,6-pentakisphosphate 2-phosphotransferase (RXN-7163)
   ATP + D-myo-inositol 1,3,4,5,6-pentakisphosphate → ADP + phytate + H+  (cytosol)
   Genes: (L_digitata_M_contig40297_1_1 and L_digitata_M_contig78375_1_1) or (L_digitata_M_contig1333_2_1) or (L_digitata_M_contig78375_1_1) or (L_digitata_M_contig40297_1_1)

4. ATP:1D-myo-inositol-1,3,4-trisphosphate 5-phosphotransferase (2.7.1.139-RXN)
   D-myo-inositol (1,3,4)-trisphosphate + ATP ⇌ H+ + D-myo-inositol (1,3,4,5)-tetrakisphosphate + ADP  (cytosol)
   Genes: (L_digitata_M_contig2704_5_1) or (L_digitata_M_contig4632_1_4) or (L_digitata_M_contig96715_2_1) or (L_digitata_M_contig5432_1_1 and L_digitata_M_contig1670_2_1)

5. inositol-1,3,4,5-triphosphate 6-kinase, nucleus (RXN-7184)
   D-myo-inositol (1,3,4,5)-tetrakisphosphate + ATP → H+ + D-myo-inositol 1,3,4,5,6-pentakisphosphate + ADP  (cytosol)
   Genes: L_digitata_M_contig96715_2_1